# Cell cycle organisation > mitosis and meiosis > meiotic recombination > meiotic double strand break initiation > meiotic topoisomerase-VI complex

Organism: Prasinoderma coloniale
Source: MapMan bin assignment (PLAZA 5.0)

Cell cycle organisation > mitosis and meiosis > meiotic recombination > meiotic double strand break initiation > meiotic topoisomerase-VI complex > accessory component MIDGET (1):
PRCOL_00005242

Cell cycle organisation > mitosis and meiosis > meiotic recombination > meiotic double strand break initiation > meiotic topoisomerase-VI complex > accessory component RHL1 (1):
PRCOL_00006754

Identifier: 13.3.5.2.1
Parent bin: Cell cycle organisation > mitosis and meiosis > meiotic recombination > meiotic double strand break initiation
Child terms with annotated genes: Cell cycle organisation > mitosis and meiosis > meiotic recombination > meiotic double strand break initiation > meiotic topoisomerase-VI complex > accessory component MIDGET (1); Cell cycle organisation > mitosis and meiosis > meiotic recombination > meiotic double strand break initiation > meiotic topoisomerase-VI complex > accessory component RHL1 (1)
